Organism: Solanum lycopersicum
Source: MapMan bin assignment (PLAZA 5.0)

Genes assigned to this bin (1):
- Solyc04g082920.4

MapMan bin: Photosynthesis > photophosphorylation > photosystem II > LHC-II complex > component LHCq
Identifier: 1.1.1.1.5
Parent bin: Photosynthesis > photophosphorylation > photosystem II > LHC-II complex
